Organism: Chromobacterium paludis. Proteins placed by automatic annotation (unreviewed entries).

Member: aconitate hydratase (EC 4.2.1.3); 2-methylisocitrate dehydratase (EC 4.2.1.99). Genes: acnB (FYK34_06750, A0A5C1DET8)
  citrate = D-threo-isocitrate [RHEA:10336]
  (2S,3R)-3-hydroxybutane-1,2,3-tricarboxylate = 2-methyl-cis-aconitate + H2O [RHEA:17941]
Member: methylisocitrate lyase (EC 4.1.3.30). Genes: prpB (FYK34_05205, A0A5C1DE13)
  (2S,3R)-3-hydroxybutane-1,2,3-tricarboxylate = pyruvate + succinate [RHEA:16809]

Pathway: propanoate degradation (organic acid metabolism) in Chromobacterium paludis.
